# Cd3d
Organism: Rattus norvegicus (translated from human by orthology)
Evidence: text mining, prediction, high-throughput screens or automatic expansion of pathway diagrams; not curated as such by hand
Identifier: P19377
Protein name: T-cell surface glycoprotein CD3 delta chain

Text-mined or predicted regulation:
- Insr acts on Cd3d [NetworKIN; PMID 17570479]
- Signalling regulators without a cited paper, each acts on Cd3d: Src [Li2012]
- A6HTZ6 induces transcription of Cd3d [ExTRI, TFactS, DoRothEA confidence D; PMID 12324448]
- Creb1 (Cyclic AMP-responsive element-binding protein 1) induces transcription of Cd3d [GEREDB; PMID 8144959]
- Elf2 induces transcription of Cd3d [TFactS, DoRothEA confidence D; PMID 12324448]
- Yy1 represses transcription of Cd3d [TFactS, DoRothEA confidence D; PMID 12324448]
- Transcription factors without a cited paper, each regulates transcription of Cd3d: Fos [PAZAR, DoRothEA confidence D]
- Phosphorylation at Tyr149 by Src [Li2012]
- Phosphorylation at Tyr160 by Insr [KEA; PMID 17570479]; Src [Li2012]